Citric Acid Cycle in Clostridium josui JCM 17888
Subsystem of EMBL GEMs Clostridium josui JCM 17888, a genome-scale metabolic model of Clostridium josui JCM 17888. It holds 7 reactions and 8 genes.
The model file names no subsystems; reactions are grouped by the subsystem or pathway that their identifiers have in BiGG, VMH, KEGG or MetaCyc, so a group may be only a fragment of its pathway.

1. Fumarase, EC 4.2.1.2
   Fumarate + H2O <=> L-Malate  (cytosol)
   Genes: WP_024832367.1 and WP_024832368.1

2. Malate dehydrogenase, EC 1.1.1.37
   L-Malate + NAD+ <=> H+ + NADH + Oxaloacetate  (cytosol)
   Genes: WP_024831878.1 or WP_024832361.1

3. Citrate synthase, EC 2.3.3.3
   Acetyl-CoA + H2O + Oxaloacetate => Citrate + CoA + H+  (cytosol)
   Genes: WP_024831500.1 or WP_024831959.1

4. Aconitase, EC 4.2.1.3
   Citrate <=> Isocitrate  (cytosol)
   Genes: WP_024831499.1

5. Aconitase (half-reaction B, Isocitrate hydro-lyase), EC 4.2.1.3
   Cis-Aconitate + H2O <=> Isocitrate  (cytosol)
   Genes: WP_024831499.1

6. Isocitrate dehydrogenase (NADP), EC 1.1.1.42
   Isocitrate + NADP+ <=> 2-Oxoglutarate + CO2 + NADPH  (cytosol)
   Genes: WP_024831964.1

7. Aconitase (half-reaction A, Citrate hydro-lyase), EC 4.2.1.3
   Citrate <=> Cis-Aconitate + H2O  (cytosol)
   Genes: WP_024831499.1